Glutathione biosynthesis in Brenneria goodwinii

Class: Sulfur metabolism. Proteins placed by automatic annotation (unreviewed entries).

Sub-pathway: glutathione from L-cysteine and L-glutamate
Step 1 of 2: glutamate--cysteine ligase (EC 6.3.2.2). Genes: gshA (BN1221_02749, A0A0G4JX66)
  L-cysteine + L-glutamate + ATP = gamma-L-glutamyl-L-cysteine + ADP + phosphate + H(+) [RHEA:13285]
Step 2 of 2: glutathione synthase (EC 6.3.2.3). Genes: gshB (BN1221_02284c, A0A0G4JVD8)
  gamma-L-glutamyl-L-cysteine + glycine + ATP = glutathione + ADP + phosphate + H(+) [RHEA:13557]
